L-methionine biosynthesis via salvage pathway in Xenorhabdus japonica

Class: Amino-acid biosynthesis. Proteins placed by automatic annotation (unreviewed entries).

Sub-pathway: S-methyl-5-thio-alpha-D-ribose 1-phosphate from S-methyl-5'-thioadenosine (hydrolase route)
Step 1 of 2: adenosylhomocysteine nucleosidase (EC 3.2.2.9); methylthioadenosine nucleosidase (EC 3.2.2.16). Genes: mtnN (SAMN05421579_10519, A0A1I4ZAR5)
  S-methyl-5'-thioadenosine + H2O = 5-(methylsulfanyl)-D-ribose + adenine [RHEA:13617]
  S-adenosyl-L-homocysteine + H2O = S-(5-deoxy-D-ribos-5-yl)-L-homocysteine + adenine [RHEA:17805]
  5'-deoxyadenosine + H2O = 5-deoxy-D-ribose + adenine [RHEA:29859]
